XMP biosynthesis via de novo pathway in Amphritea japonica ATCC BAA-1530

Class: Purine metabolism. Proteins placed by automatic annotation (unreviewed entries).

Sub-pathway: XMP from IMP
Step 1 of 1: IMP dehydrogenase (EC 1.1.1.205). Genes: guaB (AMJAP_0757, A0A7R6PA35)
  IMP + NAD(+) + H2O = XMP + NADH + H(+) [RHEA:11708]
